Organism: Arabidopsis lyrata
Source: AlyrataCyc enzyme list, placed on PMN pathways by enzyme name (computationally predicted pathway/genome database)

Reactions in order:
1. 2 (2E,6E)-farnesyl diphosphate + NAD(P)H + H+ <=> squalene + 2 diphosphate + NAD(P)+ (EC 2.5.1.21)
   enzyme: squalene synthase, encoded by AL7G16560, AL3G33820, AL8G27520, AL7G16550
2. squalene + dioxygen + a reduced [NADPH-hemoprotein reductase] => (3S)-2,3-epoxy-2,3-dihydrosqualene + H2O + an oxidized [NADPH-hemoprotein reductase] (EC 1.14.14.17)
   enzyme: squalene,NADPH:oxygen oxidoreductase (2,3-epoxidizing), encoded by AL7G12920, AL7G23590, AL6G35540, AL6G35500, AL6G35510, AL6G35530, AL6G35550, AL2G17770, AL4G12410

Genes (13): AL7G16560, AL3G33820, AL8G27520, AL7G16550, AL7G12920, AL7G23590, AL6G35540, AL6G35500, AL6G35510, AL6G35530, AL6G35550, AL2G17770, AL4G12410

The pathway described above is: epoxysqualene biosynthesis

Identifier: PWY-5670
Pathway class: Fatty Acid and Lipid Biosynthesis; Triterpenoid Biosynthesis
Part of: plant sterol biosynthesis II; phytosterol biosynthesis (plants)
Linked pathways: (2E,6E)-farnesyl diphosphate -> trans, trans-farnesyl diphosphate biosynthesis
Evidence in the reference record: computational

Summary (from the reference record of this pathway):
squalene is a naturally occurring polyprenyl compound primarily known for its key role as an intermediate in sterol biosynthesis. The name originates from the scientific name for the shark (Squalus spp.), since shark liver oil is considered the richest source of squalene. However, squalene is abundant in many plant oils, including olive oil, palm oil, wheat-germ oil, amaranth oil, and rice bran oil. Squalene is structurally similar to β-carotene, and is produced in two steps from two molecules of (2E,6E)-farnesyl diphosphate which are joined and reduced by the enzyme squalene synthase. After its biosynthesis, squalene can be transported to other areas of the body for incorporation into tissues (in humans, about 60 percent of dietary squalene is absorbed and transported in serum to be distributed ubiquitously in different tissues, with the greatest concentration in the skin [PMID 9988781]) or it can be further metabolized by the enzyme squalene monooxygenase, generating (3S)-2,3-epoxy-2,3-dihydrosqualene. The fate of (3S)-2,3-epoxy-2,3-dihydrosqualene is different in different organisms. In animals and fungi it is substrate for lanosterol synthase, an enzyme that generates lanosterol, a main gateway for the synthesis of all other sterols in these organisms, including cholesterol (see cholesterol biosynthesis I). In plants (3S)-2,3-epoxy-2,3-dihydrosqualene is processed by cycloartenol synthase, which generates cycloartenol. This compound is then converted to many different sterol compounds (see phytosterol biosynthesis (plants)). Sterol biosynthesis by prokaryotic organisms is very rare. However, steroid precursors including lanosterol and cycloartenol were isolated from several prokaryotes, including Stigmatella aurantiaca [PMID 12519197], Nannocystis exedens, Gemmata obscuriglobus [PMID 14660793] and Methylosphaera hansonii [PMID 10802170]. In addtions, genes encoding the enzymes sqalene epoxidase and lanosterol synthase have been cloned from Methylococcus capsulatus [PMID 17928701].
